UMP biosynthesis via de novo pathway in Paenibacillus riograndensis

Class: Pyrimidine metabolism. Proteins placed by automatic annotation (unreviewed entries).

Sub-pathway: (S)-dihydroorotate from bicarbonate
Step 1 of 3: carbamoyl-phosphate synthase (glutamine-hydrolyzing) (EC 6.3.5.5); glutaminase (EC 3.5.1.2). Genes: carA (AMQ84_20855, A0A132TT01)
  hydrogencarbonate + L-glutamine + 2 ATP + H2O = carbamoyl phosphate + L-glutamate + 2 ADP + phosphate + 2 H(+) [RHEA:18633]
  L-glutamine + H2O = L-glutamate + NH4(+) [RHEA:15889]
Step 1 of 3: carbamoyl-phosphate synthase (glutamine-hydrolyzing) (EC 6.3.5.5); carbamoyl-phosphate synthase (ammonia) (EC 6.3.4.16). Genes: carB (AMQ84_20850, A0A132TT17)
  hydrogencarbonate + L-glutamine + 2 ATP + H2O = carbamoyl phosphate + L-glutamate + 2 ADP + phosphate + 2 H(+) [RHEA:18633]
  hydrogencarbonate + NH4(+) + 2 ATP = carbamoyl phosphate + 2 ADP + phosphate + 2 H(+) [RHEA:18029]
Step 2 of 3: aspartate carbamoyltransferase (EC 2.1.3.2). Genes: pyrB (AMQ84_20865, A0A132TSZ6)
  carbamoyl phosphate + L-aspartate = N-carbamoyl-L-aspartate + phosphate + H(+) [RHEA:20013]
Step 3 of 3: dihydroorotase (EC 3.5.2.3). Genes: pyrC (AMQ84_20860, A0A132TSW8)
  (S)-dihydroorotate + H2O = N-carbamoyl-L-aspartate + H(+) [RHEA:24296]

Sub-pathway: orotate from (S)-dihydroorotate (quinone route)
Step 1 of 1: dihydroorotate dehydrogenase (quinone) (EC 1.3.5.2); dihydroorotate dehydrogenase (NAD(+)) (EC 1.3.1.14). Genes: pyrD (AMQ84_14030, A0A132U083)
  (S)-dihydroorotate + a quinone = orotate + a quinol [RHEA:30187]
  (S)-dihydroorotate + NAD(+) = orotate + NADH + H(+) [RHEA:13513]

Sub-pathway: UMP from orotate
Step 1 of 2: orotate phosphoribosyltransferase (EC 2.4.2.10). Genes: pyrE (AMQ84_20840, A0A132TSW9)
  orotidine 5'-phosphate + diphosphate = orotate + 5-phospho-alpha-D-ribose 1-diphosphate [RHEA:10380]
Step 2 of 2: orotidine-5'-phosphate decarboxylase (EC 4.1.1.23). Genes: pyrF (AMQ84_20845, A0A132TSY1)
  orotidine 5'-phosphate + H(+) = UMP + CO2 [RHEA:11596]

Not placed at a step:
Member: dihydroorotate oxidase (fumarate) (EC 1.3.98.1). Genes: pyrD (AMQ84_09775, A0A132U4B1)
  (S)-dihydroorotate + fumarate = orotate + succinate [RHEA:30059]
  (S)-dihydroorotate + A = orotate + AH2 [RHEA:18073]
